MapMan bin: Cell cycle organisation > mitosis and meiosis > meiotic recombination > DNA strand exchange > RPA presynaptic filament assembly factor complex
Species: Carica papaya
Database: MapMan bin assignment (PLAZA 5.0)
Identifier: 13.3.5.4.4
Parent bin: Cell cycle organisation > mitosis and meiosis > meiotic recombination > DNA strand exchange
Child terms with annotated genes: Cell cycle organisation > mitosis and meiosis > meiotic recombination > DNA strand exchange > RPA presynaptic filament assembly factor complex > component RPA1 (4); Cell cycle organisation > mitosis and meiosis > meiotic recombination > DNA strand exchange > RPA presynaptic filament assembly factor complex > component RPA2 (1); Cell cycle organisation > mitosis and meiosis > meiotic recombination > DNA strand exchange > RPA presynaptic filament assembly factor complex > component RPA3 (1)

Cell cycle organisation > mitosis and meiosis > meiotic recombination > DNA strand exchange > RPA presynaptic filament assembly factor complex > component RPA1 (4):
- Cpa.g.sc1086.1
- Cpa.g.sc137.10
- Cpa.g.sc137.11
- Cpa.g.sc28.78

Cell cycle organisation > mitosis and meiosis > meiotic recombination > DNA strand exchange > RPA presynaptic filament assembly factor complex > component RPA2 (1):
Cpa.g.sc1312.2

Cell cycle organisation > mitosis and meiosis > meiotic recombination > DNA strand exchange > RPA presynaptic filament assembly factor complex > component RPA3 (1):
Cpa.g.sc5.8
